Organism: Crenobacter caeni. Proteins placed by automatic annotation (unreviewed entries).

Sub-pathway: CDP-diacylglycerol from sn-glycerol 3-phosphate
Step 3 of 3: phosphatidate cytidylyltransferase (EC 2.7.7.41). Genes: GZH52_07385 (A0A6B2KRD3)
  a 1,2-diacyl-sn-glycero-3-phosphate + CTP + H(+) = a CDP-1,2-diacyl-sn-glycerol + diphosphate [RHEA:16229]

Pathway: CDP-diacylglycerol biosynthesis (phospholipid metabolism) in Crenobacter caeni.
